RNA biosynthesis > transcriptional regulation > MYB  transcription factor superfamily > transcription factor (MYB-related)
Oryza sativa ssp. japonica, MapMan bin assignment (PLAZA 5.0)

Identifier: 15.5.2.2
Parent bin: RNA biosynthesis > transcriptional regulation > MYB  transcription factor superfamily

Genes assigned to this bin (32):
LOC107275704 LOC107275743 LOC107275902 LOC107277348 LOC107277648 LOC107277982 LOC107278186 LOC136357473 LOC4324094 LOC4324783 LOC4324820 LOC4325363 LOC4325454 LOC4326605 LOC4326766 LOC4327305 LOC4329631 LOC4330464 LOC4332208 LOC4337399 LOC4338039 LOC4338925 LOC4338957 LOC4339715 LOC4339780
LOC4344015 LOC4344650 LOC4344664 LOC4344711 LOC4349385 MYBS2 OsTCL1
